A KEGG organism pathway
Organism: Alkalimarinus alittae (Prokaryotes > Bacteria > other Gammaproteobacteria > Alkalimarinus)
Projected from a reference pathway through KEGG orthologs, so not all of it need apply to this organism.

[Reactions]
- D-Glucose 1-phosphate => dTDP-glucose. dTTP + D-Glucose 1-phosphate <=> Diphosphate + dTDP-glucose (R02328, EC 2.7.7.24). Catalysed by glucose-1-phosphate thymidylyltransferase: rfbA (NKI27_13835).
- dTDP-glucose => dTDP-4-oxo-6-deoxy-D-glucose. dTDP-glucose <=> dTDP-4-oxo-6-deoxy-D-glucose + H2O (R06513, EC 4.2.1.46). Catalysed by dTDP-glucose 4,6-dehydratase: rfbB (NKI27_13840).

[Compounds on the reference map, across all species]
D-Glucose 1-phosphate; dTDP-glucose; dTDP-4-amino-4,6-dideoxy-D-glucose; Acarbose; dTDP-4-oxo-6-deoxy-D-glucose; Validamycin A; 2-epi-5-epi-Valiolone; 2-epi-5-epi-Valiolone 7-phosphate; 5-epi-Valiolone 7-phosphate; 5-epi-Valiolone; 2-Keto-5-epi-valiolone; Valienone; Valienone 7-phosphate; Salbostatin; Cetoniacytone A; Validoxylamine A; alpha-D-Sedoheptulopyranose 7-phosphate; Acarbose 7IV-phosphate; 5-epi-Valiolol 7-phosphate; 1-epi-Valienol 7-phosphate; 1,7-Diphospho-1-epi-valienol; NDP-1-epi-valienol 7-phosphate; dTDP-acarviose-7-phosphate; 1-epi-Valienol 1-phosphate; NDP-1-epi-valienol; Salbostatin 6'-phosphate; Validamine 7-phosphate; Validone 7-phosphate; Validoxylamine A 7'-phosphate; 2-Amino-5-epi-valiolone; 2-Aminovalienone; Cetoniacytone B; Validamycin B; Valienol 1-phosphate; GDP-valienol; Valienol 7-phosphate

Name of this pathway: Acarbose and validamycin biosynthesis - Alkalimarinus alittae
KEGG pathway alkm00525
Class: Metabolism > Biosynthesis of other secondary metabolites

[Related pathways]
- Pentose phosphate pathway; Amino sugar and nucleotide sugar metabolism
